Organism: Mus musculus
Source: Rat Genome Database disease ontology annotations
Evidence codes: ISO sequence orthology

Genes annotated directly (7):
- Cdkn2a (cyclin dependent kinase inhibitor 2A): ISO PMID:16998595; ISO PMID:18192968
- Msh2 (mutS homolog 2): ISO PMID:15870899
- Fhit (fragile histidine triad gene): disease progression, ISO PMID:16608079
- Trp53 (transformation related protein 53): ISO PMID:16033093; ISO PMID:30514679
- Mlh1 (mutL homolog 1): ISO PMID:15870899
- Chek2 (checkpoint kinase 2): ISO PMID:11875739
- Trp73 (transformation related protein 73): ISO PMID:11720444

Further genes annotated to more specific terms (10):
- Cdc25c (cell division cycle 25C)
- H2-Ab1 (histocompatibility 2, class II antigen A, beta 1)
- H2-Eb1 (histocompatibility 2, class II antigen E beta)
- Nos3 (nitric oxide synthase 3, endothelial cell)
- Mmp13 (matrix metallopeptidase 13)
- H2-Q1 (histocompatibility 2, Q region locus 1)
- Sfn (stratifin)
- Cdc25a (cell division cycle 25A)
- Cdc25b (cell division cycle 25B)
- Akt1 (Akt serine/threonine kinase 1)

Disease: Vulvar Neoplasms
Tumors or cancer of the VULVA.
Identifier: DOID:9005804
Synonyms: neoplasm of vulva; vulval neoplasm; vulva neoplasm; vulva neoplasms; vulvar neoplasm; vulvar tumor
Parent terms: is a vulvar disease; is a Female Genital Neoplasms
Child terms with annotated genes: vulva cancer (11)
